Methionine Metabolism in Syntrophothermus lipocalidus DSM 12680
Subsystem of EMBL GEMs Syntrophothermus lipocalidus DSM 12680, a genome-scale metabolic model of Syntrophothermus lipocalidus DSM 12680. It holds 7 reactions and 4 genes.
The model file names no subsystems; reactions are grouped by the subsystem or pathway that their identifiers have in BiGG, VMH, KEGG or MetaCyc, so a group may be only a fragment of its pathway.

- S-Adenosyl-L-homocysteine + H2O <=> Adenosine + L-Homocysteine in the cytosol. Adenosylhomocysteinase (EC 3.3.1.1), encoded by WP_013175403.1.
- 5-Methyltetrahydrofolate + L-Homocysteine => H+ + L-Methionine + 5,6,7,8-Tetrahydrofolate in the cytosol. Methionine synthase (EC 2.1.1.13), encoded by WP_013174916.1.
- ATP + H2O + L-Methionine => S-Adenosyl-L-methionine + Phosphate + Diphosphate in the cytosol. Methionine adenosyltransferase (EC 2.5.1.6), encoded by WP_013175039.1.
- S-Adenosyl-L-methionine + Cytosine <=> S-Adenosyl-L-homocysteine + H+ + 5-Methylcytosine in the cytosol. Cytosine 5 methyltransferase (EC 2.1.1.37), no gene assigned.
- H2O + L-Methionine => 2-Oxobutanoate + Ammonium + Methanethiol in the cytosol. Methionine g lyase (EC 4.4.1.11), encoded by WP_013175261.1.
- Hydrogen peroxide + L-Methionine => H2O + L-methionine-R-sulfoxide in the cytosol. Methionine oxidation 2 (spontaneous), spontaneous (no gene).
- L-methionine-R-sulfoxide + Reduced thioredoxin => H2O + L-Methionine + Oxidized thioredoxin in the cytosol. L-methionine-R-sulfoxide reductase (EC 1.8.4.14), no gene assigned.